Organism: Mobiluncus holmesii ATCC 35242. Proteins placed by automatic annotation (unreviewed entries).

Member: apolipoprotein N-acyltransferase (EC 2.3.1.269). Genes: lnt (HMPREF0576_0650, E6M2U5)
  N-terminal S-1,2-diacyl-sn-glyceryl-L-cysteinyl-[lipoprotein] + a glycerophospholipid = N-acyl-S-1,2-diacyl-sn-glyceryl-L-cysteinyl-[lipoprotein] + a 2-acyl-sn-glycero-3-phospholipid + H(+) [RHEA:48228]

Pathway: lipoprotein biosynthesis (N-acyl transfer) (protein modification) in Mobiluncus holmesii ATCC 35242.
